Glycolysis in Pistricoccus aurantiacus

Class: Carbohydrate degradation. Proteins placed by automatic annotation (unreviewed entries).

Sub-pathway: D-glyceraldehyde 3-phosphate and glycerone phosphate from D-glucose
Step 2 of 4: glucose-6-phosphate isomerase (EC 5.3.1.9). Genes: pgi (FGL86_16515, A0A5B8STM6), pgi (FGL86_17525, A0A5B8SX66)
  alpha-D-glucose 6-phosphate = beta-D-fructose 6-phosphate [RHEA:11816]
Step 3 of 4: diphosphate--fructose-6-phosphate 1-phosphotransferase (EC 2.7.1.90). Genes: pfp (FGL86_15360, A0A5B8STG4)
  beta-D-fructose 6-phosphate + diphosphate = beta-D-fructose 1,6-bisphosphate + phosphate + H(+) [RHEA:13613]
Step 4 of 4: fructose-bisphosphate aldolase (EC 4.1.2.13). Genes: FGL86_02720 (A0A5B8STN3)
  beta-D-fructose 1,6-bisphosphate = D-glyceraldehyde 3-phosphate + dihydroxyacetone phosphate [RHEA:14729]

Sub-pathway: D-glyceraldehyde 3-phosphate from glycerone phosphate
Step 1 of 1: triose-phosphate isomerase (EC 5.3.1.1). Genes: tpiA (FGL86_05355, A0A5B8SV52)
  D-glyceraldehyde 3-phosphate = dihydroxyacetone phosphate [RHEA:18585]

Sub-pathway: pyruvate from D-glyceraldehyde 3-phosphate
Step 2 of 5: phosphoglycerate kinase (EC 2.7.2.3). Genes: pgk (FGL86_02715, A0A5B8SPZ9)
  (2R)-3-phosphoglycerate + ATP = (2R)-3-phospho-glyceroyl phosphate + ADP [RHEA:14801]
Step 3 of 5: phosphoglycerate mutase (2,3-diphosphoglycerate-dependent) (EC 5.4.2.11); phosphoglycerate mutase (2,3-diphosphoglycerate-independent) (EC 5.4.2.12). Genes: gpmI (FGL86_04430, A0A5B8SSE1)
  (2R)-2-phosphoglycerate = (2R)-3-phosphoglycerate [RHEA:15901]
Step 4 of 5: phosphopyruvate hydratase (EC 4.2.1.11). Genes: eno (FGL86_01970, A0A5B8SP29)
  (2R)-2-phosphoglycerate = phosphoenolpyruvate + H2O [RHEA:10164]
Step 5 of 5: pyruvate kinase (EC 2.7.1.40). Genes: pyk (FGL86_04585, A0A5B8STS5)
  pyruvate + ATP = phosphoenolpyruvate + ADP + H(+) [RHEA:18157]
